Heme O biosynthesis in Paenibacillus elgii

Class: Porphyrin-containing compound metabolism. Proteins placed by automatic annotation (unreviewed entries).

Sub-pathway: heme O from protoheme
Step 1 of 1: heme o synthase (EC 2.5.1.141). Genes: ctaB (AV654_32750, A0A161S3C9), ctaB (AV654_30530, A0A163V414), ctaB (AV654_07730, A0A164AAK8)
  heme b + (2E,6E)-farnesyl diphosphate + H2O = Fe(II)-heme o + diphosphate [RHEA:28070]
